A KEGG organism pathway
Organism: Candidatus Rhodoluna planktonica (Prokaryotes > Bacteria > Actinomycetota > Rhodoluna)
Projected from a reference pathway through KEGG orthologs, so not all of it need apply to this organism.

[Reaction sequence 1 (genes listed for only part of it)]
Step 1: L-Glutamate => 4-Aminobutanoate. Reaction R00261. No gene is listed for this step.
Step 2: 4-Aminobutanoate <=> Succinate semialdehyde. 4-Aminobutanoate + 2-Oxoglutarate <=> Succinate semialdehyde + L-Glutamate (R01648, EC 2.6.1.19). Catalysed by 4-aminobutyrate aminotransferase / (S)-3-amino-2-methylpropionate transaminase / 5-aminovalerate transaminase: A4Z71_04685.
Step 3: Succinate semialdehyde => Succinate. Succinate semialdehyde + NAD+ + H2O <=> Succinate + NADH + H+ (R00713, EC 1.2.1.16). Catalysed by succinate-semialdehyde dehydrogenase / glutarate-semialdehyde dehydrogenase: A4Z71_00385, A4Z71_01150, A4Z71_04990. Alternatively: Succinate semialdehyde + NADP+ + H2O <=> Succinate + NADPH + H+ (R00714, EC 1.2.1.16, 1.2.1.79). Catalysed by succinate-semialdehyde dehydrogenase / glutarate-semialdehyde dehydrogenase: A4Z71_00385, A4Z71_01150, A4Z71_04990.

[Further reactions]
L-Glutamate <=> Ammonia + 2-Oxoglutarate. L-Glutamate + NADP+ + H2O <=> 2-Oxoglutarate + Ammonia + NADPH + H+ (R00248, EC 1.4.1.13). Catalysed by glutamate synthase (NADPH) large chain: A4Z71_03665; glutamate synthase (NADPH) small chain: gltD (A4Z71_03670).
L-Glutamine + 2-Oxoglutarate => L-Glutamate. 2 L-Glutamate + NADP+ <=> L-Glutamine + 2-Oxoglutarate + NADPH + H+ (R00114, EC 1.4.1.13). Catalysed by glutamate synthase (NADPH) large chain: A4Z71_03665; glutamate synthase (NADPH) small chain: gltD.
L-Glutamate => L-Glutamine. ATP + L-Glutamate + Ammonia <=> ADP + Orthophosphate + L-Glutamine (R00253, EC 6.3.1.2). Catalysed by glutamine synthetase: A4Z71_03195, A4Z71_03205, A4Z71_06020.
L-Glutamine => Ammonia + L-Glutamate. L-Glutamine + H2O <=> L-Glutamate + Ammonia (R00256, EC 3.5.1.2, 6.3.5.5). Catalysed by carbamoyl-phosphate synthase large subunit: carB (A4Z71_03560); carbamoyl-phosphate synthase small subunit: A4Z71_03555; phosphoribosylformylglycinamidine synthase subunit PurQ / glutaminase: A4Z71_00510.
L-Glutamine => Carbamoyl phosphate. 2 ATP + L-Glutamine + HCO3- + H2O <=> 2 ADP + Orthophosphate + L-Glutamate + Carbamoyl phosphate (R00575, EC 6.3.5.5). Catalysed by carbamoyl-phosphate synthase large subunit: carB; carbamoyl-phosphate synthase small subunit: A4Z71_03555.
L-Glutamine => D-Glucosamine 6-phosphate. L-Glutamine + D-Fructose 6-phosphate <=> L-Glutamate + D-Glucosamine 6-phosphate (R00768, EC 2.6.1.16). Catalysed by glutamine---fructose-6-phosphate transaminase (isomerizing): A4Z71_05790.
L-Glutamine => 5-Phosphoribosylamine. 5-Phosphoribosylamine + Diphosphate + L-Glutamate <=> L-Glutamine + 5-Phospho-alpha-D-ribose 1-diphosphate + H2O (R01072, EC 2.4.2.14). Catalysed by amidophosphoribosyltransferase: A4Z71_00555.
Pyruvate => L-Alanine. L-Alanine + NAD+ + H2O <=> Pyruvate + Ammonia + NADH + H+ (R00396, EC 1.4.1.1). Catalysed by alanine dehydrogenase: A4Z71_02595.
L-Aspartate <=> Oxaloacetate. L-Aspartate + 2-Oxoglutarate <=> Oxaloacetate + L-Glutamate (R00355, EC 2.6.1.1). Catalysed by aspartate aminotransferase: A4Z71_00930.
L-Aspartate => Oxaloacetate. L-Aspartate + H2O + Oxygen <=> Oxaloacetate + Ammonia + Hydrogen peroxide (R00357, EC 1.4.3.16). Catalysed by L-aspartate oxidase: A4Z71_05215.
L-Aspartate => Fumarate. L-Aspartate <=> Fumarate + Ammonia (R00490, EC 4.3.1.1). Catalysed by aspartate ammonia-lyase: aspA (A4Z71_00400).
L-Aspartate => N6-(1,2-Dicarboxyethyl)-AMP. GTP + IMP + L-Aspartate <=> GDP + Orthophosphate + N6-(1,2-Dicarboxyethyl)-AMP (R01135, EC 6.3.4.4). Catalysed by adenylosuccinate synthase: A4Z71_00260.
N6-(1,2-Dicarboxyethyl)-AMP => Fumarate. N6-(1,2-Dicarboxyethyl)-AMP <=> Fumarate + AMP (R01083, EC 4.3.2.2). Catalysed by adenylosuccinate lyase: A4Z71_00040.
L-Aspartate => N-Carbamoyl-L-aspartate. Carbamoyl phosphate + L-Aspartate <=> Orthophosphate + N-Carbamoyl-L-aspartate (R01397, EC 2.1.3.2). Catalysed by aspartate carbamoyltransferase catalytic subunit: A4Z71_03540.
L-Aspartate => N-(L-Arginino)succinate. ATP + L-Citrulline + L-Aspartate <=> AMP + Diphosphate + N-(L-Arginino)succinate (R01954, EC 6.3.4.5). Catalysed by argininosuccinate synthase: A4Z71_02580.
N-(L-Arginino)succinate => Fumarate. N-(L-Arginino)succinate <=> Fumarate + L-Arginine (R01086, EC 4.3.2.1). Catalysed by argininosuccinate lyase: A4Z71_04380.

Name of this pathway: Alanine, aspartate and glutamate metabolism - Candidatus Rhodoluna planktonica
KEGG pathway rpla00250
Class: Metabolism > Amino acid metabolism
